Organism: Dioscorea dumetorum
Source: MapMan bin assignment (PLAZA 5.0)

Genes assigned to this bin (1):
- DDU495G0020

MapMan bin: RNA biosynthesis > RNA polymerase III-dependent transcription > TFIIIc transcription factor complex > component TFC2/YY1
Identifier: 15.4.4.2
Parent bin: RNA biosynthesis > RNA polymerase III-dependent transcription > TFIIIc transcription factor complex
